Organism: Glycine max
Source: MapMan bin assignment (PLAZA 5.0)

Genes assigned to this bin (1):
- LOC100791541 (DNA gyrase subunit A, chloroplastic/mitochondrial)

MapMan bin: Cell cycle organisation > organellar DNA replication > DNA gyrase complex > subunit A
Identifier: 13.5.3.1
Parent bin: Cell cycle organisation > organellar DNA replication > DNA gyrase complex
